Gluconeogenesis in Sphingobium cupriresistens LL01

Class: Carbohydrate biosynthesis. Proteins placed by automatic annotation (unreviewed entries).

Member: glucose-6-phosphate isomerase (EC 5.3.1.9). Genes: pgi (V473_06520, A0A0J8AUB2)
  alpha-D-glucose 6-phosphate = beta-D-fructose 6-phosphate [RHEA:11816]
Member: triose-phosphate isomerase (EC 5.3.1.1). Genes: tpiA (V473_12285, A0A0J7XV84)
  D-glyceraldehyde 3-phosphate = dihydroxyacetone phosphate [RHEA:18585]
Member: phosphoenolpyruvate carboxykinase (ATP) (EC 4.1.1.49). Genes: pckA (V473_03425, A0A0J7Y1H9)
  oxaloacetate + ATP = phosphoenolpyruvate + ADP + CO2 [RHEA:18617]
